One subsystem of Minicystis-rosea (paromita98/RECONSTRUCTION-OF-GENOME-SCALE-METABOLIC-MODEL), a genome-scale metabolic model of Minicystis rosea: 18 reactions and 5 genes.

reaction | equation | compartment | EC | gene rule | PMID
pyruvate:thiamin diphosphate acetaldehydetransferase (decarboxylating) | Pyruvate + H+ + TPP -> CO2 + 2-Hydroxyethyl-ThPP | cytosol | 2.2.1.6, 4.1.3.18 | NZ_CP016211_1_260773_261744 and (NZ_CP016211_1_3963416_3965014 or NZ_CP016211_1_9022750_9021158) | -
Ethanol:NAD+ oxidoreductase | NAD + Ethanol <-> H+ + NADH + Acetaldehyde | cytosol | 1.1.1.1 | NZ_CP016211_1_3667514_3666414 | -
Glycerol:NAD+ oxidoreductase | NAD + Glycerol <-> H+ + NADH + D-Glyceraldehyde | cytosol | 1.1.1.21, 1.1.1.139 | NZ_CP016211_1_14617709_14618524 or NZ_CP016211_1_3667514_3666414 | -
Retinol:NAD+ oxidoreductase | NAD + Retinol <-> H+ + NADH + Retinal | cytosol | 1.1.1.1 | NZ_CP016211_1_3667514_3666414 | -
Propane-1,3-diol:NAD+ 1-oxidoreductase | H+ + NADH + Propanal <-> NAD + Optal | cytosol | 1.1.1.1 | NZ_CP016211_1_3667514_3666414 | -
Phenylethylalcohol:NAD+ oxidoreductase | NAD + 2-phenylethanol <-> H+ + NADH + alpha-Tolualdehyde | cytosol | 1.1.1.90 | NZ_CP016211_1_3667514_3666414 | -
4-Hydroxyphenylethanol:NAD+ oxidoreductase | NAD + Tyrosol <-> H+ + NADH + 4-Hydroxyphenylacetaldehyde | cytosol | 1.1.1.90 | NZ_CP016211_1_3667514_3666414 | -
rxn03282 | NAD + 5beta-Cholestane-3alpha,7alpha,26-triol <-> H+ + NADH + 3alpha,7alpha-Dihydroxy-5beta-cholestan-26-al | cytosol | 1.1.1.1 | NZ_CP016211_1_3667514_3666414 | -
3,4-Dihydroxyphenylethyleneglycol:NAD+ oxidoreductase | NAD + 3,4-Dihydroxyphenylethyleneglycol <-> H+ + NADH + 3,4-Dihydroxymandelaldehyde | cytosol | 1.1.1.1 | NZ_CP016211_1_3667514_3666414 | -
3-Methylbutanol:NAD(P) oxidoreductase | NAD + Isoamyl alcohol <-> H+ + NADH + 3-Methylbutanal | cytosol | 1.1.1.1 | NZ_CP016211_1_3667514_3666414 | -
1-hydroxymethylnaphthalene:NAD+ oxidoreductase | NAD + 1-Naphthalenemethanol <-> H+ + NADH + 1-Naphthaldehyde | cytosol | 1.1.1.1 | NZ_CP016211_1_3667514_3666414 | -
(2-naphthyl)methanol:NAD+ oxidoreductase | NAD + (2-Naphthyl)methanol <-> H+ + NADH + 2-Naphthaldehyde | cytosol | 1.1.1.1 | NZ_CP016211_1_3667514_3666414 | -
Trichloroethanol:NAD+ oxidoreductase | H+ + NADH + Chloral hydrate -> H2O + NAD + Trichloroethanol | cytosol | 1.1.1.1 | NZ_CP016211_1_3667514_3666414 | -
alcophosphamide:NAD+ oxidoreductase | H+ + NADH + Aldophosphamide <-> NAD + Alcophosphamide | cytosol | 1.1.1.1 | NZ_CP016211_1_3667514_3666414 | -
2-phenyl-1,3-propanediol monocarbamate:NAD+ oxidoreductase | NAD + 2-Phenyl-1,3-propanediol monocarbamate <-> H+ + NADH + 3-Carbamoyl-2-phenylpropionaldehyde | cytosol | 1.1.1.1 | NZ_CP016211_1_3667514_3666414 | -
4-hydroxy-5-phenyltetrahydro-1,3-oxazin-2-one:NAD+ oxidoreductase | NAD + 4-Hydroxy-5-phenyltetrahydro-1,3-oxazin-2-one <-> H+ + NADH + 5-Phenyl-1,3-oxazinane-2,4-dione | cytosol | 1.1.1.1 | NZ_CP016211_1_3667514_3666414 | -
trans-3-Chloro-2-propene-1-ol:NAD+ oxidoreductase | NAD + trans-3-Chloro-2-propene-1-ol <-> H+ + NADH + 3-Chloroallyl aldehyde | cytosol | 1.1.1.1 | NZ_CP016211_1_3667514_3666414 | -
cis-3-Chloro-2-propene-1-ol:NAD+ oxidoreductase | NAD + cis-3-Chloro-2-propene-1-ol <-> H+ + NADH + cis-3-Chloroallyl aldehyde | cytosol | 1.1.1.1 | NZ_CP016211_1_3667514_3666414 | -

Genes: NZ_CP016211_1_260773_261744, NZ_CP016211_1_3963416_3965014, NZ_CP016211_1_9022750_9021158, NZ_CP016211_1_3667514_3666414, NZ_CP016211_1_14617709_14618524

Subsystem: pyruvate fermentation to ethanol II